# RNA biosynthesis > RNA polymerase II-dependent transcription > transcription co-activation > MEDIATOR complex > regulatory kinase module > component CycC

Organism: Glycine max
Source: MapMan bin assignment (MapMan store resource 533)

Genes assigned to this bin (2):
- LOC100784345 (cyclin-C1-2)
- LOC100816019 (cyclin-C1-2)

Identifier: 15.3.4.4.4.4
Parent bin: RNA biosynthesis > RNA polymerase II-dependent transcription > transcription co-activation > MEDIATOR complex > regulatory kinase module
